Disease: Hemianopsia
Species: Mus musculus
Database: Rat Genome Database disease ontology annotations
Description: Partial or complete loss of vision in one half of the visual field(s) of one or both eyes. Subtypes include altitudinal hemianopsia, characterized by a visual defect above or below the horizontal meridian of the visual field. Homonymous hemianopsia refers to a visual defect that affects both eyes equally, and occurs either to the left or right of the midline of the visual field. Binasal hemianopsia consists of loss of vision in the nasal hemifields of both eyes. Bitemporal hemianopsia is the bilateral loss of vision in the temporal fields. Quadrantanopsia refers to loss of vision in one quarter of the visual field in one or both eyes.
Identifier: DOID:9007776
Synonyms: Altidudinal Hemianopia; Altidudinal Hemianopias; Altitudinal Hemianopsia; Altitudinal Hemianopsias; Binasal Hemianopia; Binasal Hemianopias
Parent terms: is a blindness; is a Vision Disorders
Evidence codes: ISO sequence orthology

Genes annotated directly (3):
- Pus7 (pseudouridylate synthase 7): ISO from ClinVar PMID:25741868
- Tanc2 (tetratricopeptide repeat, ankyrin repeat and coiled-coil containing 2): ISO from ClinVar PMID:25741868
- Tafazzin (tafazzin, phospholipid-lysophospholipid transacylase): ISO from ClinVar PMID:25741868
